A KEGG organism pathway
Organism: Leptospira iowaensis (Prokaryotes > Bacteria > Spirochaetota > Leptospira)
Genes are placed on KEGG's reference pathway by orthology. The organism may not use every step.
Only part of this genome's gene assignments is listed here.

Genes
  mnmA (AB3N60_06535): tRNA-uridine 2-sulfurtransferase [K00566; EC 2.8.1.13]

The pathway described above: Sulfur relay system - Leptospira iowaensis
KEGG pathway liow04122
Class: Genetic Information Processing > Folding, sorting and degradation

Ubiquitin and ubiquitin-like proteins (Ubls) are signalling messengers that control many cellular functions, such as cell proliferation, apoptosis, and DNA repair. It is suggested that Ub-protein modification evolved from prokaryotic sulfurtransfer systems. Molybdenum cofactor (Moco) and thiamin are sulfur-containing cofactors whose biosynthesis includes a key sulfur transfer step that uses unique sulfur carrier proteins, MoaD and ThiS. Ubiquitin, MoaD, and ThiS are all structurally related proteins whose C-termini are activated through adenylation by homologous E1-like enzymes. s2T biosynthesis may share similar chemistry with Moco and thiamin synthesis. In Saccharomyces cerevisiae, Urm1 and Uba4 function as part of a ubl protein conjugation system, though they have sequence homology to bacterial sulfur-transfer enzymes and the ability to function in sulfur transfer.
